One subsystem of EMBL GEMs Asaia bogorensis NBRC 16594, a genome-scale metabolic model of Asaia bogorensis NBRC 16594: 7 reactions and 5 genes.
The model file names no subsystems; reactions are grouped by the subsystem or pathway that their identifiers have in BiGG, VMH, KEGG or MetaCyc, so a group may be only a fragment of its pathway.

1. Ornithine carbamoyltransferase, EC 2.1.3.3
   Carbamoyl phosphate + L Ornithine <-> L-Citrulline + H+ + Phosphate  (cytosol)
   Genes: argF

2. Phosphoribosyl AMP cyclohydrolase, EC 3.5.4.19
   H+ + H2O + 1-(5-Phosphoribosyl)-AMP -> 1-(5-Phosphoribosyl)-5-[(5-phosphoribosylamino)methylideneamino]imidazole-4-carboxamide  (cytosol)
   Genes: hisI

3. 2 keto 4 methylthiobutyrate transamination
   L-Aspartate + 2-keto-4-methylthiobutyrate -> L-Methionine + Oxaloacetate  (cytosol)

4. L methionine R oxide  H2O2
   Hydrogen peroxide + L-Methionine -> H2O + L methionine R oxide  (cytosol)
   Genes: msrB

5. L methionine R oxide reductase  trdrd
   Reduced thioredoxin + L methionine R oxide -> H2O + L-Methionine + Oxidized thioredoxin  (cytosol)
   Genes: msrB

6. Histidinol phosphate transaminase, EC 2.6.1.9
   L-Glutamate + 3-(Imidazol-4-yl)-2-oxopropyl phosphate -> 2-Oxoglutarate + H+ + L-Histidinol phosphate  (cytosol)
   Genes: hisH or Asbog_RS12875

7. Ornithine transaminase, EC 2.6.1.13
   2-Oxoglutarate + L Ornithine -> L-Glutamate + L-Glutamate 5-semialdehyde  (cytosol)

Genes: hisH, Asbog_RS12875, msrB, argF, hisI

Subsystem: Amino acids and related molecules